Exchange and demand reactions in Mycoplasma testudinis ATCC 43263
Subsystem of EMBL GEMs Mycoplasma testudinis ATCC 43263, a genome-scale metabolic model of Mycoplasma testudinis ATCC 43263. It holds 105 reactions.

Boundary reactions, extracellular space, both ways: D-Glucose; H2O; H+; 2-Oxobutanoate; L-Leucine; L-alanine-D-glutamate-meso-2,6-diaminoheptanedioate; 4-Hydroxybenzaldehyde; 4-Hydroxybenzoate; Chloride; 5-Dehydro-D-gluconate; 6-Phospho-D-gluconate; Dextrin; L Arabinitol; Acetaldehyde; N-Acetyl-D-glucosamine; Acetate; Choline; N-Acetylmuramate; Phosphate; Ammonium; Aminoimidazole-riboside; 2-Oxoglutarate; D-Alanyl-D-alanine; L-Glutamine; L-Threonine; L-Arginine; AMP; Maltose; Maltotriose; Fe3+; L-Lysine; Ornithine; L-Phenylalanine; Potassium; Cellobiose; Methanol; Alpha Methyl D glucoside; Beta Methylglucoside; Butyrate (n-C4:0); Benzaldehyde; Calcium; L-Citrulline; Magnesium; Mn2+; Co2+; Zinc; CO2; Coenzyme A; Cu2+; O2; L-Cystathionine; Dodecanoate (n-C12:0); Deoxyribose; D-Serine; D-Galacturonate; Tetradecanoate (n-C14:0); Fe2+; Folate; D-Fructose; D-Glucose 1-phosphate; Glycerophosphoglycerol; L-Galactonate; Galactitol; D-Glucosamine; D-Gluconate; D-Glucuronate; Glycerol 3-phosphate; Glycine betaine; Glycerol; Guanosine; Guanine; Hydrogen sulfide; L-Histidine; Hypoxanthine; L-Isoleucine; L-Lactate; Maltoheptaose; D-Mannose 1-phosphate; D-Mannose; L-Methionine; Undecaprenyl-diphospho-N-acetylmuramoyl-(N-acetylglucosamine)-L-ala-D-glu-meso-2,6-diaminopimeloyl-D-ala-D-ala; NMN; Nitrite; UMP; (O16 antigen)x4 core oligosaccharide lipid A; (R)-Pantothenate; L-Prolinylglycine; Putrescine; Pullulan (n=1200 repeat units, alpha-1,4 and alph-1,6 bounds); Pyridoxine; Pyridoxal; Quinate; L-Tryptophan; L-Tyrosine; L-Valine; D-Ribose; Shikimate; Sulfite; Sucrose; Thiamin; Trehalose; Thiosulfate; Trithionate; Xanthine; L-Xylulose.